Gluconeogenesis in Helicobacter japonicus

Class: Carbohydrate biosynthesis. Proteins placed by automatic annotation (unreviewed entries).

Member: pyruvate, water dikinase (EC 2.7.9.2). Genes: ppsA (LS65_005490, A0A4U8TMJ3)
  pyruvate + ATP + H2O = phosphoenolpyruvate + AMP + phosphate + 2 H(+) [RHEA:11364]
Member: triose-phosphate isomerase (EC 5.3.1.1). Genes: tpiA (LS65_002335, A0A4U8TQV7)
  D-glyceraldehyde 3-phosphate = dihydroxyacetone phosphate [RHEA:18585]
